Cell Envelope Biosynthesis in Streptomyces flavovariabilis NRRL B 16367
Subsystem of EMBL GEMs Streptomyces flavovariabilis NRRL B 16367, a genome-scale metabolic model of Streptomyces flavovariabilis NRRL B 16367. It holds 115 reactions and 55 genes.
The model file names no subsystems; reactions are grouped by the subsystem or pathway that their identifiers have in BiGG, VMH, KEGG or MetaCyc, so a group may be only a fragment of its pathway.

reaction | equation | compartment | EC | gene rule | PMID
3-oxoacyl-[acyl-carrier-protein] reductase (n-C4:0) | Acetoacetyl-ACP + H+ + NADPH <-> (3R)-3-Hydroxyacyl-[acyl-carrier protein] + NADP+ | cytosol | 1.1.1.100 | WP_031131441.1 or WP_031131522.1 or WP_031133374.1 or WP_031134947.1 or WP_031137720.1 or WP_031141016.1 or WP_031143260.1 | -
3-hydroxyacyl-[acyl-carrier-protein] dehydratase (n-C4:0) | (3R)-3-Hydroxyacyl-[acyl-carrier protein] -> But-2-enoyl-[acyl-carrier protein] + H2O | cytosol | 4.2.1.58 | - | -
Enoyl-[acyl-carrier-protein] reductase (NADH) (n-C4:0) | But-2-enoyl-[acyl-carrier protein] + H+ + NADH -> Butyryl-ACP (n-C4:0ACP) + NAD+ | cytosol | 2.3.1.- | WP_031141349.1 | -
3-oxoacyl-[acyl-carrier-protein] synthase (n-C6:0) | Butyryl-ACP (n-C4:0ACP) + H+ + Malonyl-[acyl-carrier protein] -> 3-Oxohexanoyl-[acyl-carrier protein] + Acyl carrier protein + CO2 | cytosol | 2.3.1.86 | WP_031131295.1 or WP_045297327.1 | -
3-oxoacyl-[acyl-carrier-protein] reductase (n-C6:0) | 3-Oxohexanoyl-[acyl-carrier protein] + H+ + NADPH <-> (R)-3-Hydroxyhexanoyl-[acyl-carrier protein] + NADP+ | cytosol | 2.3.1.86 | WP_031131441.1 or WP_031131522.1 or WP_031133374.1 or WP_031134947.1 or WP_031137720.1 or WP_031141016.1 or WP_031143260.1 | -
3-hydroxyacyl-[acyl-carrier-protein] dehydratase (n-C6:0) | (R)-3-Hydroxyhexanoyl-[acyl-carrier protein] -> H2O + Trans-Hex-2-enoyl-[acyl-carrier protein] | cytosol | 4.2.1.59 | - | -
Enoyl-[acyl-carrier-protein] reductase (NADH) (n-C6:0) | H+ + NADH + Trans-Hex-2-enoyl-[acyl-carrier protein] -> Hexanoyl-ACP (n-C6:0ACP) + NAD+ | cytosol | 2.3.1.- | WP_031141349.1 | -
3-oxoacyl-[acyl-carrier-protein] synthase (n-C8:0) | H+ + Hexanoyl-ACP (n-C6:0ACP) + Malonyl-[acyl-carrier protein] -> 3-Oxooctanoyl-[acyl-carrier protein] + Acyl carrier protein + CO2 | cytosol | 2.3.1.86 | WP_031131295.1 or WP_045297327.1 | -
3-oxoacyl-[acyl-carrier-protein] reductase (n-C8:0) | 3-Oxooctanoyl-[acyl-carrier protein] + H+ + NADPH <-> (R)-3-Hydroxyoctanoyl-[acyl-carrier protein] + NADP+ | cytosol | 2.3.1.86 | WP_031131441.1 or WP_031131522.1 or WP_031133374.1 or WP_031134947.1 or WP_031137720.1 or WP_031141016.1 or WP_031143260.1 | -
Acyl-[acyl-carrier-protein] synthetase (n-C14:0) | Acyl carrier protein + ATP + Tetradecanoate (n-C14:0) -> AMP + Myristoyl-ACP (n-C14:0ACP) + Diphosphate | cytosol | 6.2.1.20 | WP_031143090.1 | -
3-oxoacyl-[acyl-carrier-protein] synthase (n-C16:0) | H+ + Malonyl-[acyl-carrier protein] + Myristoyl-ACP (n-C14:0ACP) -> 3-Oxohexadecanoyl-[acyl-carrier protein] + Acyl carrier protein + CO2 | cytosol | 2.3.1.86 | WP_031131295.1 or WP_045297327.1 | -
3-oxoacyl-[acyl-carrier-protein] reductase (n-C16:0) | 3-Oxohexadecanoyl-[acyl-carrier protein] + H+ + NADPH <-> R-3-hydroxypalmitoyl-[acyl-carrier protein] + NADP+ | cytosol | 2.3.1.86 | WP_031131441.1 or WP_031131522.1 or WP_031133374.1 or WP_031134947.1 or WP_031137720.1 or WP_031141016.1 or WP_031143260.1 | -
3-hydroxyacyl-[acyl-carrier-protein] dehydratase (n-C16:0) | R-3-hydroxypalmitoyl-[acyl-carrier protein] -> H2O + Trans-Hexadec-2-enoyl-[acyl-carrier protein] | cytosol | 4.2.1.59 | - | -
Enoyl-[acyl-carrier-protein] reductase (NADH) (n-C16:0) | H+ + NADH + Trans-Hexadec-2-enoyl-[acyl-carrier protein] -> NAD+ + Palmitoyl-ACP (n-C16:0ACP) | cytosol | 1.3.1.9 | WP_031141349.1 | -
3-oxoacyl-[acyl-carrier-protein] synthase (n-C18:0) | H+ + Malonyl-[acyl-carrier protein] + Palmitoyl-ACP (n-C16:0ACP) -> 3-Oxooctadecanoyl-[acyl-carrier protein] + Acyl carrier protein + CO2 | cytosol | 2.3.1.41 | WP_031131295.1 or WP_045297327.1 | -
3-oxoacyl-[acyl-carrier-protein] reductase (n-C18:0) | 3-Oxooctadecanoyl-[acyl-carrier protein] + H+ + NADPH <-> (R)-3-Hydroxyoctadecanoyl-[acyl-carrier protein] + NADP+ | cytosol | 1.1.1.100 | WP_031131441.1 or WP_031131522.1 or WP_031133374.1 or WP_031134947.1 or WP_031137720.1 or WP_031141016.1 or WP_031143260.1 | -
3-hydroxyacyl-[acyl-carrier-protein] dehydratase (n-C18:0) | (R)-3-Hydroxyoctadecanoyl-[acyl-carrier protein] -> H2O + Trans-octadec-2-enoyl-[acyl-carrier protein] | cytosol | 4.2.1.61 | - | -
Enoyl-[acyl-carrier-protein] reductase (NADH) (n-C18:0) | H+ + NADH + Trans-octadec-2-enoyl-[acyl-carrier protein] -> NAD+ + Octadecanoyl-ACP (n-C18:0ACP) | cytosol | 1.3.1.9 | WP_031141349.1 | -
Acyl-[acyl-carrier-protein] synthetase  (n-C14:1) | Acyl carrier protein + ATP + Tetradecenoate (n-C14:1) -> AMP + Diphosphate + Cis-tetradec-7-enoyl-[acyl-carrier protein] (n-C14:1) | cytosol | 6.2.1.20 | WP_031143090.1 | -
3-oxoacyl-[acyl-carrier-protein] synthase (n-C16:1) | H+ + Malonyl-[acyl-carrier protein] + Cis-tetradec-7-enoyl-[acyl-carrier protein] (n-C14:1) -> 3-oxo-cis-palm-9-eoyl-[acyl-carrier protein] + Acyl carrier protein + CO2 | cytosol | 2.3.1.41 | WP_031131295.1 or WP_045297327.1 | -
3-oxoacyl-[acyl-carrier-protein] reductase (n-C16:1) | 3-oxo-cis-palm-9-eoyl-[acyl-carrier protein] + H+ + NADPH -> (R)-3-hydroxy-cis-palm-9-eoyl-[acyl-carrier protein] + NADP+ | cytosol | 1.1.1.100 | WP_031131441.1 or WP_031131522.1 or WP_031133374.1 or WP_031134947.1 or WP_031137720.1 or WP_031141016.1 or WP_031143260.1 | -
3-hydroxyacyl-[acyl-carrier-protein] dehydratase (n-C16:1) | (R)-3-hydroxy-cis-palm-9-eoyl-[acyl-carrier protein] -> H2O + Trans-3-cis-9-palmitoleoyl-[acyl-carrier protein] | cytosol | 4.2.1.61 | - | -
Enoyl-[acyl-carrier-protein] reductase (NADH) (n-C16:1) | H+ + NADH + Trans-3-cis-9-palmitoleoyl-[acyl-carrier protein] -> Cis-hexadec-9-enoyl-[acyl-carrier protein] (n-C16:1) + NAD+ | cytosol | 1.3.1.9 | WP_031141349.1 | -
3-oxoacyl-[acyl-carrier-protein] synthase (n-C18:1) | H+ + Cis-hexadec-9-enoyl-[acyl-carrier protein] (n-C16:1) + Malonyl-[acyl-carrier protein] -> 3-oxo-cis-vacc-11-enoyl-[acyl-carrier protein] + Acyl carrier protein + CO2 | cytosol | 2.3.1.179 | WP_031131295.1 or WP_045297327.1 | -
3-oxoacyl-[acyl-carrier-protein] reductase (n-C18:1) | 3-oxo-cis-vacc-11-enoyl-[acyl-carrier protein] + H+ + NADPH -> (R)-3-hydroxy-cis-vacc-11-enoyl-[acyl-carrier protein] + NADP+ | cytosol | 1.1.1.100 | WP_031131441.1 or WP_031131522.1 or WP_031133374.1 or WP_031134947.1 or WP_031137720.1 or WP_031141016.1 or WP_031143260.1 | -
3-hydroxyacyl-[acyl-carrier-protein] dehydratase (n-C18:1) | (R)-3-hydroxy-cis-vacc-11-enoyl-[acyl-carrier protein] -> H2O + Trans-3-cis-11-vacceoyl-[acyl-carrier protein] | cytosol | 4.2.1.61 | - | -
Enoyl-[acyl-carrier-protein] reductase (NADH) (n-C18:1) | H+ + NADH + Trans-3-cis-11-vacceoyl-[acyl-carrier protein] -> NAD+ + Cis-octadec-11-enoyl-[acyl-carrier protein] (n-C18:1) | cytosol | 1.3.1.9 | WP_031141349.1 | -
Acyl-[acyl-carrier-protein] synthetase  (n-C16:0) | Acyl carrier protein + ATP + Hexadecanoate (n-C16:0) -> AMP + Palmitoyl-ACP (n-C16:0ACP) + Diphosphate | cytosol | 6.2.1.20 | WP_031143090.1 | -
Acyl-[acyl-carrier-protein] synthetase  (n-C16:1) | Acyl carrier protein + ATP + Hexadecenoate (n-C16:1) -> AMP + Cis-hexadec-9-enoyl-[acyl-carrier protein] (n-C16:1) + Diphosphate | cytosol | - | WP_031143090.1 | -
Acyl-[acyl-carrier-protein] synthetase  (n-C18:1) | Acyl carrier protein + ATP + Octadecenoate (n-C18:1) -> AMP + Cis-octadec-11-enoyl-[acyl-carrier protein] (n-C18:1) + Diphosphate | cytosol | - | WP_031143090.1 | -
Acyl-[acyl-carrier-protein] synthetase  (n-C18:0) | Acyl carrier protein + ATP + Octadecanoate (n-C18:0) -> AMP + Octadecanoyl-ACP (n-C18:0ACP) + Diphosphate | cytosol | 6.2.1.20 | WP_031143090.1 | -
Acyl-[acyl-carrier-protein] synthetase  (n-C12:0) | Acyl carrier protein + ATP + Dodecanoate (n-C12:0) -> AMP + Dodecanoyl-ACP (n-C12:0ACP) + Diphosphate | cytosol | 6.2.1. | WP_031143090.1 | -
3-oxoacyl-[acyl-carrier-protein] synthase (n-C14:0) | Dodecanoyl-ACP (n-C12:0ACP) + H+ + Malonyl-[acyl-carrier protein] -> 3-Oxotetradecanoyl-[acyl-carrier protein] + Acyl carrier protein + CO2 | cytosol | 2.3.1.86 | WP_031131295.1 or WP_045297327.1 | -
3-oxoacyl-[acyl-carrier-protein] reductase (n-C14:0) | 3-Oxotetradecanoyl-[acyl-carrier protein] + H+ + NADPH <-> (R)-3-Hydroxytetradecanoyl-[acyl-carrier protein] + NADP+ | cytosol | 2.3.1.86 | WP_031131441.1 or WP_031131522.1 or WP_031133374.1 or WP_031134947.1 or WP_031137720.1 or WP_031141016.1 or WP_031143260.1 | -
Acyl-[acyl-carrier-protein] synthetase  (n-C10:0) | Acyl carrier protein + ATP + Decanoate (n-C10:0) -> AMP + Decanoyl-ACP (n-C10:0ACP) + Diphosphate | cytosol | 6.2.1.20 | WP_031143090.1 | -
3-oxoacyl-[acyl-carrier-protein] synthase (n-C12:0) | Decanoyl-ACP (n-C10:0ACP) + H+ + Malonyl-[acyl-carrier protein] -> 3-Oxododecanoyl-[acyl-carrier protein] + Acyl carrier protein + CO2 | cytosol | 2.3.1.86 | WP_031131295.1 or WP_045297327.1 | -
3-oxoacyl-[acyl-carrier-protein] reductase (n-C12:0) | 3-Oxododecanoyl-[acyl-carrier protein] + H+ + NADPH <-> (R)-3-Hydroxydodecanoyl-[acyl-carrier protein] + NADP+ | cytosol | 2.3.1.86 | WP_031131441.1 or WP_031131522.1 or WP_031133374.1 or WP_031134947.1 or WP_031137720.1 or WP_031141016.1 or WP_031143260.1 | -
Acyl-[acyl-carrier-protein] synthetase  (n-C8:0) | Acyl carrier protein + ATP + Octanoate (n-C8:0) -> AMP + Octanoyl-ACP (n-C8:0ACP) + Diphosphate | cytosol | 6.2.1. | WP_031143090.1 | -
3-oxoacyl-[acyl-carrier-protein] synthase (n-C10:0) | H+ + Malonyl-[acyl-carrier protein] + Octanoyl-ACP (n-C8:0ACP) -> 3-Oxodecanoyl-[acyl-carrier protein] + Acyl carrier protein + CO2 | cytosol | 2.3.1.86 | WP_031131295.1 or WP_045297327.1 | -
3-oxoacyl-[acyl-carrier-protein] reductase (n-C10:0) | 3-Oxodecanoyl-[acyl-carrier protein] + H+ + NADPH <-> (R)-3-Hydroxydecanoyl-[acyl-carrier protein] + NADP+ | cytosol | 2.3.1.86 | WP_031131441.1 or WP_031131522.1 or WP_031133374.1 or WP_031134947.1 or WP_031137720.1 or WP_031141016.1 or WP_031143260.1 | -
3-hydroxyacyl-[acyl-carrier-protein] dehydratase (n-C10:0) | (R)-3-Hydroxydecanoyl-[acyl-carrier protein] -> H2O + Trans-Dec-2-enoyl-[acyl-carrier protein] | cytosol | 4.2.1.59 | - | -
Enoyl-[acyl-carrier-protein] reductase (NADH) (n-C10:0) | H+ + NADH + Trans-Dec-2-enoyl-[acyl-carrier protein] -> Decanoyl-ACP (n-C10:0ACP) + NAD+ | cytosol | 2.3.1.- | WP_031141349.1 | -
Trans-2-decenoyl-ACP isomerase | Trans-Dec-2-enoyl-[acyl-carrier protein] <-> Cis-dec-3-enoyl-[acyl-carrier protein] (n-C10:1) | cytosol | - | - | -
3-oxoacyl-[acyl-carrier-protein] synthase (n-C12:1) | Cis-dec-3-enoyl-[acyl-carrier protein] (n-C10:1) + H+ + Malonyl-[acyl-carrier protein] -> 3-oxo-cis-dodec-5-enoyl-[acyl-carrier protein] + Acyl carrier protein + CO2 | cytosol | 2.3.1.41 | WP_031131295.1 or WP_045297327.1 | -
3-oxoacyl-[acyl-carrier-protein] reductase (n-C12:1) | 3-oxo-cis-dodec-5-enoyl-[acyl-carrier protein] + H+ + NADPH -> (R)-3-hydroxy-cis-dodec-5-enoyl-[acyl-carrier protein] + NADP+ | cytosol | 1.1.1.100 | WP_031131441.1 or WP_031131522.1 or WP_031133374.1 or WP_031134947.1 or WP_031137720.1 or WP_031141016.1 or WP_031143260.1 | -
3-hydroxyacyl-[acyl-carrier-protein] dehydratase (n-C12:1) | (R)-3-hydroxy-cis-dodec-5-enoyl-[acyl-carrier protein] -> H2O + Trans-3-cis-5-dodecenoyl-[acyl-carrier protein] | cytosol | 4.2.1.61 | - | -
Enoyl-[acyl-carrier-protein] reductase (NADH) (n-C12:1) | H+ + NADH + Trans-3-cis-5-dodecenoyl-[acyl-carrier protein] -> Cis-dodec-5-enoyl-[acyl-carrier protein] (n-C12:1) + NAD+ | cytosol | 1.3.1.9 | WP_031141349.1 | -
3-oxoacyl-[acyl-carrier-protein] synthase (n-C14:1) | Cis-dodec-5-enoyl-[acyl-carrier protein] (n-C12:1) + H+ + Malonyl-[acyl-carrier protein] -> 3-oxo-cis-myristol-7-eoyl-[acyl-carrier protein] + Acyl carrier protein + CO2 | cytosol | 2.3.1.41 | WP_031131295.1 or WP_045297327.1 | -
3-oxoacyl-[acyl-carrier-protein] reductase (n-C14:1) | 3-oxo-cis-myristol-7-eoyl-[acyl-carrier protein] + H+ + NADPH -> (R)-3-hydroxy-cis-myristol-7-eoyl-[acyl-carrier protein] + NADP+ | cytosol | 1.1.1.100 | WP_031131441.1 or WP_031131522.1 or WP_031133374.1 or WP_031134947.1 or WP_031137720.1 or WP_031141016.1 or WP_031143260.1 | -
3-hydroxyacyl-[acyl-carrier-protein] dehydratase (n-C14:1) | (R)-3-hydroxy-cis-myristol-7-eoyl-[acyl-carrier protein] -> H2O + Trans-3-cis-7-myristoleoyl-[acyl-carrier protein] | cytosol | 4.2.1.61 | - | -
Enoyl-[acyl-carrier-protein] reductase (NADH) (n-C14:1) | H+ + NADH + Trans-3-cis-7-myristoleoyl-[acyl-carrier protein] -> NAD+ + Cis-tetradec-7-enoyl-[acyl-carrier protein] (n-C14:1) | cytosol | 1.3.1.9 | WP_031141349.1 | -
D-alanine-D-alanine ligase (reversible) | 2 D-Alanine + ATP <-> ADP + D-Alanyl-D-alanine + H+ + Phosphate | cytosol | 6.3.2.4 | WP_031138105.1 | -
UDP-N-acetylmuramoyl-L-alanyl-D-glutamyl-meso-2,6-diaminopimeloyl-D-alanyl-D-alanine synthetase | D-Alanyl-D-alanine + ATP + UDP-N-acetylmuramoyl-L-alanyl-D-gamma-glutamyl-meso-2,6-diaminopimelate -> ADP + H+ + Phosphate + UDP-N-acetylmuramoyl-L-alanyl-D-glutamyl-meso-2,6-diaminopimeloyl-D-alanyl-D-alanine | cytosol | 6.3.2.10 | WP_031131982.1 | -
Phospho-N-acetylmuramoyl-pentapeptide-transferase (meso-2,6-diaminopimelate) | Undecaprenyl phosphate + UDP-N-acetylmuramoyl-L-alanyl-D-glutamyl-meso-2,6-diaminopimeloyl-D-alanyl-D-alanine -> Undecaprenyl-diphospho-N-acetylmuramoyl-L-alanyl-D-glutamyl-meso-2,6-diaminopimeloyl-D-alanyl-D-alanine + UMP | cytosol | 2.7.8.13 | WP_031131984.1 | -
UDP-N-acetylglucosamine-N-acetylmuramyl-(pentapeptide)pyrophosphoryl-undecaprenol N-acetylglucosamine transferase | UDP-N-acetyl-D-glucosamine + Undecaprenyl-diphospho-N-acetylmuramoyl-L-alanyl-D-glutamyl-meso-2,6-diaminopimeloyl-D-alanyl-D-alanine -> H+ + Undecaprenyl-diphospho-N-acetylmuramoyl-(N-acetylglucosamine)-L-ala-D-glu-meso-2,6-diaminopimeloyl-D-ala-D-ala + UDP | cytosol | 2.4.1.227 | WP_031131989.1 | -
PBP substrate translocator | Undecaprenyl-diphospho-N-acetylmuramoyl-(N-acetylglucosamine)-L-ala-D-glu-meso-2,6-diaminopimeloyl-D-ala-D-ala [cytosol] <-> Undecaprenyl-diphospho-N-acetylmuramoyl-(N-acetylglucosamine)-L-ala-D-glu-meso-2,6-diaminopimeloyl-D-ala-D-ala [extracellular space] | several | - | WP_031143182.1 | -
Murein polymerizing transglycosylase 2 (three linked units) | Two linked disacharide pentapeptide murein units (uncrosslinked, middle of chain) + Undecaprenyl-diphospho-N-acetylmuramoyl-(N-acetylglucosamine)-L-ala-D-glu-meso-2,6-diaminopimeloyl-D-ala-D-ala -> H+ + Three linked disacharide pentapeptide murein units (uncrosslinked, middle of chain) + Undecaprenyl diphosphate | extracellular space | - | WP_031132594.1 | -
Murein crosslinking transpeptidase 1A:(A2pm->D-ala) (periplasm) | Three linked disacharide pentapeptide murein units (uncrosslinked, middle of chain) -> 2 D-Alanine + Three disacharide linked murein units (pentapeptide crosslinked tetrapeptide (A2pm->D-ala) tetrapeptide corsslinked tetrapeptide (A2pm->D-ala)) (middle of chain) | extracellular space | - | WP_031132594.1 | -
Murein D,D-carboxypeptidase (murein5px4px4p) (periplasm) | H2O + Three disacharide linked murein units (pentapeptide crosslinked tetrapeptide (A2pm->D-ala) tetrapeptide corsslinked tetrapeptide (A2pm->D-ala)) (middle of chain) -> D-Alanine + Three disacharide linked murein units (tetrapeptide crosslinked tetrapeptide (A2pm->D-ala) & tetrapeptide corsslinked tetrapeptide (A2pm->D-ala)) (middle of chain) | extracellular space | 3.4.16.4 | WP_031137502.1 | -
Murein polymerizing transglycosylase | 2 Undecaprenyl-diphospho-N-acetylmuramoyl-(N-acetylglucosamine)-L-ala-D-glu-meso-2,6-diaminopimeloyl-D-ala-D-ala -> 2 H+ + Two linked disacharide pentapeptide murein units (uncrosslinked, middle of chain) + 2 Undecaprenyl diphosphate | extracellular space | - | WP_031132594.1 | -
Murein crosslinking transpeptidase 1A:(A2pm->D-ala) (periplasm) | Two linked disacharide pentapeptide murein units (uncrosslinked, middle of chain) -> D-Alanine + Two disacharide linked murein units, pentapeptide crosslinked tetrapeptide (A2pm->D-ala) (middle of chain) | extracellular space | - | WP_031132594.1 | -
Murein D,D-carboxypeptidase (murein5px4p) (periplasm) | H2O + Two disacharide linked murein units, pentapeptide crosslinked tetrapeptide (A2pm->D-ala) (middle of chain) -> D-Alanine + Two disacharide linked murein units, tetrapeptide corsslinked tetrapeptide (A2pm->D-ala) (middle of chain) | extracellular space | 3.4.16.4 | WP_031137502.1 | -
Murein crosslinking transpeptidase 1B:(A2pm->A2pm) (periplasm) | Two linked disacharide pentapeptide murein units (uncrosslinked, middle of chain) -> D-Alanyl-D-alanine + Two disacharide linked murein units, pentapeptide corsslinked tripeptide (A2pm->A2pm) (middle of chain) | extracellular space | - | WP_031132594.1 | -
Murein D,D-carboxypeptidase (murein5p5p) (periplasm) | H2O + Two linked disacharide pentapeptide murein units (uncrosslinked, middle of chain) -> D-Alanine + Two linked disacharide pentapeptide and tetrapeptide murein units (uncrosslinked, middle of chain) | extracellular space | 3.4.16.4 | WP_031137502.1 | -
Murein D,D-carboxypeptidase (murein5p4p) (periplasm) | H2O + Two linked disacharide pentapeptide and tetrapeptide murein units (uncrosslinked, middle of chain) -> D-Alanine + Two linked disacharide tetrapeptide murein units (uncrosslinked, middle of chain) | extracellular space | 3.4.16.4 | WP_031137502.1 | -
Fatty-acid-CoA ligase (decanoate transport via vectoral Co-A coupling) | ATP [cytosol] + CoA [cytosol] + Decanoate (n-C10:0) [periplasm] + H+ [periplasm] -> AMP [cytosol] + Decanoyl-CoA (n-C10:0CoA) [cytosol] + H+ [cytosol] + Diphosphate [cytosol] | several | - | WP_031131181.1 or WP_031134148.1 or WP_031135989.1 or WP_031136025.1 or WP_031137763.1 or WP_031141359.1 or WP_031141600.1 or WP_031143084.1 | -
Fatty-acid-CoA thioesterase (decanoate) | Decanoyl-CoA (n-C10:0CoA) + H2O -> CoA + Decanoate (n-C10:0) + H+ | cytosol | 3.1.2.2 | WP_031130523.1 | -
Fatty-acid-CoA ligase (dodecanoate transport via vectoral Co-A coupling) | ATP [cytosol] + CoA [cytosol] + Dodecanoate (n-C12:0) [periplasm] + H+ [periplasm] -> AMP [cytosol] + Dodecanoyl-CoA (n-C12:0CoA) [cytosol] + H+ [cytosol] + Diphosphate [cytosol] | several | - | WP_031131181.1 or WP_031134148.1 or WP_031135989.1 or WP_031136025.1 or WP_031137763.1 or WP_031141359.1 or WP_031141600.1 or WP_031143084.1 | -
Fatty-acid-CoA thioesterase (dodecanoate) | Dodecanoyl-CoA (n-C12:0CoA) + H2O -> CoA + Dodecanoate (n-C12:0) + H+ | cytosol | 3.1.2.2 | WP_031130523.1 | -
Fatty-acid-CoA ligase (tetradecanoate transport via vectoral Co-A coupling) | ATP [cytosol] + CoA [cytosol] + H+ [periplasm] + Tetradecanoate (n-C14:0) [periplasm] -> AMP [cytosol] + H+ [cytosol] + Diphosphate [cytosol] + Tetradecanoyl-CoA (n-C14:0CoA) [cytosol] | several | - | WP_031131181.1 or WP_031134148.1 or WP_031135989.1 or WP_031136025.1 or WP_031137763.1 or WP_031141359.1 or WP_031141600.1 or WP_031143084.1 | -
Fatty-acid-CoA thioesterase (tetradecanoate) | H2O + Tetradecanoyl-CoA (n-C14:0CoA) -> CoA + H+ + Tetradecanoate (n-C14:0) | cytosol | 3.1.2.2 | WP_031130523.1 or WP_078899326.1 | -
Fatty-acid-CoA ligase (tetradecenoate transport via vectoral Co-A coupling) | ATP [cytosol] + CoA [cytosol] + H+ [periplasm] + Tetradecenoate (n-C14:1) [periplasm] -> AMP [cytosol] + H+ [cytosol] + Diphosphate [cytosol] + Tetradecenoyl-CoA (n-C14:1CoA) [cytosol] | several | - | WP_031134148.1 or WP_031136025.1 or WP_031137763.1 or WP_031141359.1 or WP_031141600.1 or WP_031143084.1 | -
Fatty-acid-CoA thioesterase (tetradecenoate) | H2O + Tetradecenoyl-CoA (n-C14:1CoA) -> CoA + H+ + Tetradecenoate (n-C14:1) | cytosol | - | WP_031130523.1 | -
Fatty-acid-CoA ligase (hexadecanoate transport via vectoral Co-A coupling) | ATP [cytosol] + CoA [cytosol] + H+ [periplasm] + Hexadecanoate (n-C16:0) [periplasm] -> AMP [cytosol] + H+ [cytosol] + Palmitoyl-CoA (n-C16:0CoA) [cytosol] + Diphosphate [cytosol] | several | - | WP_031131181.1 or WP_031134148.1 or WP_031135989.1 or WP_031136025.1 or WP_031137763.1 or WP_031141359.1 or WP_031141600.1 or WP_031143084.1 | -
Fatty-acid-CoA thioesterase (hexadecanoate) | H2O + Palmitoyl-CoA (n-C16:0CoA) -> CoA + H+ + Hexadecanoate (n-C16:0) | cytosol | 3.1.2.22 | WP_031130523.1 or WP_078899326.1 | -
Fatty-acid-CoA ligase (hexadecenoate transport via vectoral Co-A coupling) | ATP [cytosol] + CoA [cytosol] + H+ [periplasm] + Hexadecenoate (n-C16:1) [periplasm] -> AMP [cytosol] + H+ [cytosol] + Hexadecenoyl-CoA (n-C16:1CoA) [cytosol] + Diphosphate [cytosol] | several | - | WP_031134148.1 or WP_031136025.1 or WP_031137763.1 or WP_031141359.1 or WP_031141600.1 or WP_031143084.1 | -
Fatty-acid-CoA thioesterase (hexadecenoate) | H2O + Hexadecenoyl-CoA (n-C16:1CoA) -> CoA + H+ + Hexadecenoate (n-C16:1) | cytosol | - | WP_031130523.1 or WP_078899326.1 | -
Fatty-acid-CoA ligase (octadecanoate transport via vectoral Co-A coupling) | ATP [cytosol] + CoA [cytosol] + H+ [periplasm] + Octadecanoate (n-C18:0) [periplasm] -> AMP [cytosol] + H+ [cytosol] + Diphosphate [cytosol] + Stearoyl-CoA (n-C18:0CoA) [cytosol] | several | - | WP_031134148.1 or WP_031136025.1 or WP_031137763.1 or WP_031141359.1 or WP_031141600.1 or WP_031143084.1 | -
Fatty-acid-CoA thioesterase (octadecanoate) | H2O + Stearoyl-CoA (n-C18:0CoA) -> CoA + H+ + Octadecanoate (n-C18:0) | cytosol | 3.1.2.2 | WP_031130523.1 | -
Fatty-acid-CoA ligase (octadecenoate transport via vectoral Co-A coupling) | ATP [cytosol] + CoA [cytosol] + H+ [periplasm] + Octadecenoate (n-C18:1) [periplasm] -> AMP [cytosol] + H+ [cytosol] + Octadecenoyl-CoA (n-C18:1CoA) [cytosol] + Diphosphate [cytosol] | several | - | WP_031134148.1 or WP_031136025.1 or WP_031137763.1 or WP_031141359.1 or WP_031141600.1 or WP_031143084.1 | -
Fatty-acid-CoA thioesterase (octadecenoate) | H2O + Octadecenoyl-CoA (n-C18:1CoA) -> CoA + H+ + Octadecenoate (n-C18:1) | cytosol | - | WP_031130523.1 | -
Fatty-acid-CoA ligase (hexanoate transport via vectoral Co-A coupling) | ATP [cytosol] + CoA [cytosol] + H+ [periplasm] + Hexanoate (n-C6:0) [periplasm] -> AMP [cytosol] + H+ [cytosol] + Hexanoyl-CoA (n-C6:0CoA) [cytosol] + Diphosphate [cytosol] | several | - | WP_031131181.1 or WP_031134148.1 or WP_031135989.1 or WP_031136025.1 or WP_031137763.1 or WP_031141359.1 or WP_031141600.1 or WP_031143084.1 | -
Fatty-acid-CoA thioesterase (hexanoate) | H2O + Hexanoyl-CoA (n-C6:0CoA) -> CoA + H+ + Hexanoate (n-C6:0) | cytosol | - | WP_031130523.1 | -
Fatty-acid-CoA ligase (octanoate transport via vectoral Co-A coupling) | ATP [cytosol] + CoA [cytosol] + H+ [periplasm] + Octanoate (n-C8:0) [periplasm] -> AMP [cytosol] + H+ [cytosol] + Octanoyl-CoA (n-C8:0CoA) [cytosol] + Diphosphate [cytosol] | several | - | WP_031131181.1 or WP_031134148.1 or WP_031135989.1 or WP_031136025.1 or WP_031137763.1 or WP_031141359.1 or WP_031141600.1 or WP_031143084.1 | -
Fatty-acid-CoA thioesterase (octanoate) | H2O + Octanoyl-CoA (n-C8:0CoA) -> CoA + H+ + Octanoate (n-C8:0) | cytosol | - | WP_031130523.1 | -
Glucosamine-1-phosphate N-acetyltransferase | Acetyl-CoA + D-Glucosamine 1-phosphate -> N-Acetyl-D-glucosamine 1-phosphate + CoA + H+ | cytosol | 2.3.1.157 | WP_078899320.1 | -
UDP-N-acetylglucosamine diphosphorylase | N-Acetyl-D-glucosamine 1-phosphate + H+ + UTP -> Diphosphate + UDP-N-acetyl-D-glucosamine | cytosol | 2.7.7.23 | WP_078899320.1 | -
UDP-N-acetylglucosamine 1-carboxyvinyltransferase | Phosphoenolpyruvate + UDP-N-acetyl-D-glucosamine -> Phosphate + UDP-N-acetyl-3-O-(1-carboxyvinyl)-D-glucosamine | cytosol | 2.5.1.7 | WP_031134557.1 or WP_031140004.1 | -
UDP-N-acetylenolpyruvoylglucosamine reductase | H+ + NADPH + UDP-N-acetyl-3-O-(1-carboxyvinyl)-D-glucosamine -> NADP+ + UDP-N-acetylmuramate | cytosol | 1.3.1.98 | WP_031141261.1 | -
UDP-N-acetylmuramoyl-L-alanine synthetase | L-Alanine + ATP + UDP-N-acetylmuramate -> ADP + H+ + Phosphate + UDP-N-acetylmuramoyl-L-alanine | cytosol | 6.3.2.8 | WP_031134422.1 | -
UDP-N-acetylmuramoyl-L-alanyl-D-glutamate synthetase | ATP + D-Glutamate + UDP-N-acetylmuramoyl-L-alanine -> ADP + H+ + Phosphate + UDP-N-acetylmuramoyl-L-alanyl-D-glutamate | cytosol | 6.3.2.9 | WP_031131986.1 | -
UDP-N-acetylmuramoyl-L-alanyl-D-glutamyl-meso-2,6-diaminopimelate synthetase | Meso-2,6-Diaminoheptanedioate + ATP + UDP-N-acetylmuramoyl-L-alanyl-D-glutamate -> ADP + H+ + Phosphate + UDP-N-acetylmuramoyl-L-alanyl-D-gamma-glutamyl-meso-2,6-diaminopimelate | cytosol | 6.3.2.13 | WP_030835363.1 or WP_031131980.1 | -
Alpha-D-glucose cytidylyltransferase | CTP + D-Glucose 1-phosphate + H+ <-> Diphosphate + CDP-glucose | cytosol | 2.7.7.33 | - | -
CDP glucose 4 6 dehydratase | CDP-glucose -> H2O + CDP-4-dehydro-6-deoxy-D-glucose | cytosol | 4.2.1.45 | - | -
CDP 4 dehydro 6 deoxyglucose reductase | H+ + NADH + CDP-4-dehydro-6-deoxy-D-glucose -> H2O + NAD+ + CDP-4-dehydro-3-6-dideoxy-D-glucose | cytosol | - | - | -
CDP abequose synthase | H+ + NADH + CDP-4-dehydro-3-6-dideoxy-D-glucose -> NAD+ + CDP-abequose | cytosol | - | - | -
Abequosyl transferase | CDP-abequose + Undecaprenyl diphosphate galactose-rhamnose-mannose -> CDP + H+ + Undecaprenyl diphosphate galactose-rhamnose-mannose-abequose | cytosol | - | - | -
O-antigen Acetyl-Transferase | Acetyl-CoA + Undecaprenyl diphosphate galactose-rhamnose-mannose-abequose -> CoA + Undecaprenyl diphosphate galactose-rhamnose-mannose-abequose-acetyl | cytosol | - | - | -
Glucose-1-phosphate thymidylyltransferase | DTTP + D-Glucose 1-phosphate + H+ -> DTDPglucose + Diphosphate | cytosol | 2.7.7.24 | - | -
DTDPglucose 4,6-dehydratase | DTDPglucose -> DTDP-4-dehydro-6-deoxy-D-glucose + H2O | cytosol | 4.2.1.46 | WP_031133687.1 or WP_031136755.1 or WP_031143520.1 | -
DTDP-4-dehydrorhamnose 3,5-epimerase | DTDP-4-dehydro-6-deoxy-D-glucose -> DTDP-4-dehydro-6-deoxy-L-mannose | cytosol | 5.1.3.13 | WP_031133693.1 | -
DTDP-4-dehydrorhamnose reductase | DTDP-4-dehydro-6-deoxy-L-mannose + H+ + NADPH -> DTDP-L-rhamnose + NADP+ | cytosol | 1.1.1.133 | WP_031133689.1 | -
Rhamnosyl transferase | DTDP-L-rhamnose + Undecaprenyl diphosphate galactose -> DTDP + H+ + Undecaprenyl diphosphate galactose-rhamnose | cytosol | - | - | -
Mannosyl transferase | GDP-D-mannose + Undecaprenyl diphosphate galactose-rhamnose -> GDP + H+ + Undecaprenyl diphosphate galactose-rhamnose-mannose | cytosol | - | - | -
UTP-glucose-1-phosphate uridylyltransferase (irreversible) | D-Glucose 1-phosphate + H+ + UTP -> Diphosphate + UDPglucose | cytosol | 2.7.7.9 | WP_031133685.1 or WP_031138740.1 | -
UDPglucose 6-dehydrogenase | H2O + 2 NAD+ + UDPglucose -> 3 H+ + 2 NADH + UDP-D-glucuronate | cytosol | 1.1.1.22 | WP_031138489.1 or WP_078899219.1 | -
Glutamine-fructose-6-phosphate transaminase | D-Fructose 6-phosphate + L-Glutamine -> D-Glucosamine 6-phosphate + L-Glutamate | cytosol | 2.6.1.16 | WP_031130489.1 or WP_031133120.1 | -
Phosphoglucosamine mutase | D-Glucosamine 1-phosphate <-> D-Glucosamine 6-phosphate | cytosol | 5.4.2.10 | WP_031139696.1 | -
Glutamate racemase | D-Glutamate <-> L-Glutamate | cytosol | 5.1.1.3 | WP_037668454.1 | -
Mannose-1-phosphate guanylyltransferase (GDP) | GDP + H+ + D-Mannose 1-phosphate -> GDP-D-mannose + Phosphate | cytosol | 2.7.7.22 | WP_031138451.1 | -
GDP-mannose mannosyl hydrolase | GDP-D-mannose + H2O -> GDP + H+ + D-Mannose | cytosol | - | - | -
Murein D,D-carboxypeptidase (murein5p3p) (periplasm) | H2O + Two linked disacharide pentapeptide and tripeptide murein units (uncrosslinked, middle of chain) -> D-Alanine + Two linked disacharide tetrapeptide and tripeptide murein units (uncrosslinked, middle of chain) | extracellular space | 3.4.16.4 | WP_031137502.1 | -
Myo-inositol 1-phosphatase | H2O + 1D-myo-Inositol 1-phosphate -> Myo-Inositol + Phosphate | cytosol | 3.1.3.25 | WP_031132321.1 or WP_031134733.1 or WP_031136511.1 | -
Undecaprenyl-diphosphatase | H2O + Undecaprenyl diphosphate -> H+ + Phosphate + Undecaprenyl phosphate | cytosol | - | WP_031143282.1 or WP_031143442.1 | -
Undecaprenol-phosphate galactosephosphotransferase | 2 H+ + Undecaprenyl phosphate + UDPgalactose -> UMP + Undecaprenyl diphosphate galactose | cytosol | - | - | -

Genes: WP_031131441.1, WP_031131522.1, WP_031133374.1, WP_031134947.1, WP_031137720.1, WP_031141016.1, WP_031143260.1, WP_031131295.1, WP_045297327.1, WP_031143090.1, WP_031138105.1, WP_031141349.1, WP_031130523.1, WP_078899326.1, WP_031131181.1, WP_031134148.1, WP_031135989.1, WP_031136025.1, WP_031137763.1, WP_031141359.1, WP_031141600.1, WP_031143084.1, WP_078899320.1, WP_031133685.1, WP_031138740.1, WP_031130489.1, WP_031133120.1, WP_037668454.1, WP_031138451.1, WP_031132594.1, WP_031137502.1, WP_031132321.1, WP_031134733.1, WP_031136511.1, WP_031131984.1, WP_031139696.1, WP_031133693.1, WP_031133689.1, WP_031133687.1, WP_031136755.1, WP_031143520.1, WP_030835363.1, WP_031131980.1, WP_031143182.1, WP_031134557.1, WP_031140004.1, WP_031131989.1, WP_031131986.1, WP_031134422.1, WP_031141261.1, WP_031143282.1, WP_031143442.1, WP_031138489.1, WP_078899219.1, WP_031131982.1